Oxidoreductases: acting on the CH-OH group of donors (EC 1.1) in the metabolic network seed_Seed300852_3 of Thermus thermophilus (strain ATCC 27634 / DSM 579 / HB8)

- D-Glycerate:NAD+ 2-oxidoreductase (rxn01011): (R)-glycerate + NAD(+) <=> NADH + H(+) + 3-hydroxypyruvate [cytoplasm]. Genes: peg.816. EC 1.1.1.81
- Glycolate:NAD+ oxidoreductase (rxn00512): NADH + H(+) + glyoxylate <=> NAD(+) + glycolate [cytoplasm]. Genes: peg.816. EC 1.1.1.79, 1.1.1.81, 1.1.1.26
- glycolate:NADP+ oxidoreductase (rxn00324): NADP(+) + glycolate <=> NADPH + H(+) + glyoxylate [cytoplasm]. Genes: peg.816. EC 1.1.1.79
- D-Glycerate:NADP+ 2-oxidoreductase (rxn01013): (R)-glycerate + NADP(+) <=> NADPH + H(+) + 3-hydroxypyruvate [cytoplasm]. Genes: peg.816. EC 1.1.1.81, 1.1.1.79
- Glycolate:oxygen 2-oxidoreductase (rxn00333): glycolate + O2 => glyoxylate + H2O2 [cytoplasm]. Genes: peg.685. EC 1.1.3.15
- (S)-3-hydroxyacyl-CoA:NAD+ oxidoreductase (rxn04750): 3-oxoadipyl-CoA + NADH + H(+) <=> (3S)-3-hydroxyadipyl-CoA + NAD(+) [cytoplasm]. Genes: peg.1491. EC 1.1.1.35
- (1R,2S)-1-hydroxybutane-1,2,4-tricarboxylate:NAD+ oxidoreductase (decarboxylating) (rxn03324): NADH + 2-oxaloglutaric acid <=> NAD(+) + 2 H(+) + (2R,3S)-homoisocitrate [cytoplasm]. Genes: peg.1847 or peg.1657. EC 1.1.1.286, 1.1.1.87
- L-homoserine:NADP+ oxidoreductase (rxn01302): NADP(+) + L-homoserine <=> NADPH + H(+) + L-aspartate 4-semialdehyde [cytoplasm]. Genes: peg.600. EC 1.1.1.3
- L-Homoserine:NAD+ oxidoreductase (rxn01301): NADH + H(+) + L-aspartate 4-semialdehyde <=> NAD(+) + L-homoserine [cytoplasm]. Genes: peg.600. EC 1.1.1.3
- 3-Isopropylmalate:NAD+ oxidoreductase (rxn03062): NADH + (2S)-2-isopropyl-3-oxosuccinate + H(+) <=> NAD(+) + (2R,3S)-3-isopropylmalate [cytoplasm]. Genes: peg.1459. EC 1.1.1.85
- (R)-2,3-Dihydroxy-3-methylbutanoate:NADP+ oxidoreductase (isomerizing) (rxn03068): NADP(+) + (2R)-2,3-dihydroxy-3-methylbutanoate <=> NADPH + 3-hydroxy-3-methyl-2-oxobutanoate + H(+) [cytoplasm]. Genes: peg.1440. EC 1.1.1.86
- (S)-Lactate:NAD+ oxidoreductase (rxn00499): NADH + H(+) + pyruvate <=> NAD(+) + (S)-lactate [cytoplasm]. Genes: peg.1282. EC 1.1.1.27
- R01652 (rxn01208): (2S)-2-isopropyl-3-oxosuccinate + H(+) => CO2 + 4-methyl-2-oxopentanoate [cytoplasm]. EC 1.1.1.85
- (1R,2S)-1-hydroxybutane-1,2,4-tricarboxylate:NAD+ oxidoreductase (decarboxylating) (rxn01420): 2-oxaloglutaric acid => CO2 + 2 H(+) + 2-oxoadipate [cytoplasm]. Genes: peg.1847 or peg.1657. EC 1.1.1.286, 1.1.1.87
- 3-Phospho-D-glycerate:NAD+ 2-oxidoreductase (rxn01101): NADH + H(+) + 3-phosphooxypyruvate <=> NAD(+) + (2R)-3-phosphoglycerate [cytoplasm]. Genes: peg.1065 or peg.1886. EC 1.1.1.95
- L-threonine:NAD+ oxidoreductase (rxn01068): (2S)-2-amino-3-oxobutanoate + NADH + H(+) <=> NAD(+) + L-threonine [cytoplasm]. Genes: peg.20. EC 1.1.1.103
- Shikimate:NADP+ 3-oxidoreductase (rxn01740): NADP(+) + shikimate <=> NADPH + H(+) + 3-dehydroshikimate [cytoplasm]. Genes: peg.1187. EC 1.1.1.25
- oxalosuccinate carboxy-lyase (2-oxoglutarate-forming) (rxn00199): (S)-oxalosuccinate + H(+) => 2-oxoglutarate + CO2 [cytoplasm]. Genes: peg.1847. EC 1.1.1.42
- R07406 (rxn05116): (2S)-2-amino-3-oxo-4-(phosphonatooxy)butanoate(3-) + 2 H(+) => 3-amino-2-oxopropyl phosphate + CO2 [cytoplasm]. EC 1.1.1.262
- 4-methyl-3-oxo-hexanoyl-ACP:NADP+ oxidoreductase (rxn05360): 4-methyl-3-hydroxy-hexanoyl-ACP + NADP(+) <=> 4-methyl-3-oxo-hexanoyl-ACP + NADPH [cytoplasm]. Genes: peg.2007 or peg.780 or peg.456. EC 1.1.1.0
- 6-methyl-3-oxo-octanoyl-ACP:NADP+ oxidoreductase (rxn05364): 6-methyl-3-hydroxy-octanoyl-ACP + NADP(+) <=> 6-methyl-3-oxo-octanoyl-ACP + NADPH [cytoplasm]. Genes: peg.2007 or peg.780 or peg.456. EC 1.1.1.0
- 8-methyl-3-oxo-decanoyl-ACP:NADP+ oxidoreductase (rxn05368): 8-methyl-3-hydroxy-decanoyl-ACP + NADP(+) <=> 8-methyl-3-oxo-decanoyl-ACP + NADPH [cytoplasm]. Genes: peg.2007 or peg.780 or peg.456. EC 1.1.1.0
- 10-methyl-3-oxo-dodecanoyl-ACP:NADP+ oxidoreductase (rxn05372): NADP(+) + 10-methyl-3-hydroxy-dodecanoyl-ACP <=> NADPH + 10-methyl-3-oxo-dodecanoyl-ACP [cytoplasm]. Genes: peg.2007 or peg.780 or peg.456. EC 1.1.1.0
- 12-methyl-3-oxo-tetra-decanoyl-ACP:NADP+ oxidoreductase (rxn05376): NADP(+) + 12-methyl-3-hydroxy-tetra-decanoyl-ACP <=> NADPH + 12-methyl-3-oxo-tetra-decanoyl-ACP [cytoplasm]. Genes: peg.2007 or peg.780 or peg.456. EC 1.1.1.0
- 14-methyl-3-oxo-hexa-decanoyl-ACP:NADP+ oxidoreductase (rxn05380): NADP(+) + 14-methyl-3-hydroxy-hexa-decanoyl-ACP <=> NADPH + 14-methyl-3-oxo-hexa-decanoyl-ACP [cytoplasm]. Genes: peg.2007 or peg.780 or peg.456. EC 1.1.1.0
- 5-methyl-3-oxo-hexanoyl-ACP:NADP+ oxidoreductase (rxn05385): 5-methyl-3-hydroxy-hexanoyl-ACP + NADP(+) <=> 5-methyl-3-oxo-hexanoyl-ACP + NADPH [cytoplasm]. Genes: peg.2007 or peg.780 or peg.456. EC 1.1.1.0
- 7-methyl-3-oxo-octanoyl-ACP:NADP+ oxidoreductase (rxn05389): 7-methyl-3-hydroxy-octanoyl-ACP + NADP(+) <=> 7-methyl-3-oxo-octanoyl-ACP + NADPH [cytoplasm]. Genes: peg.2007 or peg.780 or peg.456. EC 1.1.1.0
- 9-methyl-3-oxo-decanoyl-ACP:NADP+ oxidoreductase (rxn05393): 9-methyl-3-hydroxy-decanoyl-ACP + NADP(+) <=> 9-methyl-3-oxo-decanoyl-ACP + NADPH [cytoplasm]. Genes: peg.2007 or peg.780 or peg.456. EC 1.1.1.0
- 11-methyl-3-oxo-dodecanoyl-ACP:NADP+ oxidoreductase (rxn05397): NADP(+) + 11-methyl-3-hydroxy-dodecanoyl-ACP <=> NADPH + 11-methyl-3-oxo-dodecanoyl-ACP [cytoplasm]. Genes: peg.2007 or peg.780 or peg.456. EC 1.1.1.0
- 13-methyl-3-oxo-tetra-decanoyl-ACP:NADP+ oxidoreductase (rxn05401): NADP(+) + 13-methyl-3-hydroxy-tetra-decanoyl-ACP <=> NADPH + 13-methyl-3-oxo-tetra-decanoyl-ACP [cytoplasm]. Genes: peg.2007 or peg.780 or peg.456. EC 1.1.1.0
- 15-methyl-3-oxo-hexa-decanoyl-ACP:NADP+ oxidoreductase (rxn05405): NADP(+) + 15-methyl-3-hydroxy-hexa-decanoyl-ACP <=> NADPH + 15-methyl-3-oxo-hexa-decanoyl-ACP [cytoplasm]. Genes: peg.2007 or peg.780 or peg.456. EC 1.1.1.0
- 4-methyl-3-oxo-pentanoyl-ACP:NADP+ oxidoreductase (rxn05410): 4-methyl-3-hydroxy-pentanoyl-ACP + NADP(+) <=> 4-methyl-3-oxo-pentanoyl-ACP + NADPH [cytoplasm]. Genes: peg.2007 or peg.780 or peg.456. EC 1.1.1.0
- 6-methyl-3-oxo-heptanoyl-ACP:NADP+ oxidoreductase (rxn05414): 6-methyl-3-hydroxy-heptanoyl-ACP + NADP(+) <=> 6-methyl-3-oxo-heptanoyl-ACP + NADPH [cytoplasm]. Genes: peg.2007 or peg.780 or peg.456. EC 1.1.1.0
- 8-methyl-3-oxo-nonanoyl-ACP:NADP+ oxidoreductase (rxn05418): 8-methyl-3-hydroxy-nonanoyl-ACP + NADP(+) <=> 8-methyl-3-oxo-nonanoyl-ACP + NADPH [cytoplasm]. Genes: peg.2007 or peg.780 or peg.456. EC 1.1.1.0
- 10-methyl-3-oxo-undecanoyl-ACP:NADP+ oxidoreductase (rxn05422): NADP(+) + 10-methyl-3-hydroxy-undecanoyl-ACP <=> NADPH + 10-methyl-3-oxo-undecanoyl-ACP [cytoplasm]. Genes: peg.2007 or peg.780 or peg.456. EC 1.1.1.0
- 12-methyl-3-oxo-tridecanoyl-ACP:NADP+ oxidoreductase (rxn05426): NADP(+) + 12-methyl-3-hydroxy-tridecanoyl-ACP <=> NADPH + 12-methyl-3-oxo-tridecanoyl-ACP [cytoplasm]. Genes: peg.2007 or peg.780 or peg.456. EC 1.1.1.0
- 14-methyl-3-oxo-pentadecanoyl-ACP:NADP+ oxidoreductase (rxn05430): NADP(+) + 14-methyl-3-hydroxy-pentadecanoyl-ACP <=> NADPH + 14-methyl-3-oxo-pentadecanoyl-ACP [cytoplasm]. Genes: peg.2007 or peg.780 or peg.456. EC 1.1.1.0
- 3-Hydroxyoctodecanoyl-ACP:NADP+ oxidoreductase (rxn05461): 3-Hydroxyoctodecanoyl-ACP + NADP(+) <=> 3-Oxooctodecanoyl-ACP + NADPH [cytoplasm]. Genes: peg.2007 or peg.780 or peg.456. EC 1.1.1.0
- 6-Lactoyl-5,6,7,8-tetrahydropterin:NADP+ 2'-oxidoreductase (rxn02985): NADP(+) + (6R)-6-lactoyl-5,6,7,8-tetrahydropterin <=> NADPH + H(+) + 6-pyruvoyl-5,6,7,8-tetrahydropterin [cytoplasm]. Genes: peg.2081. EC 1.1.1.153
- 3-Hydroxy-2-methylpropanoate:NAD+ oxidoreductase (rxn01480): NADH + H(+) + 2-methyl-3-oxopropanoate <=> 3-hydroxy-2-methylpropanoate + NAD(+) [cytoplasm]. Genes: peg.974 or peg.1491. EC 1.1.1.31
- L-histidinal:NAD+ oxidoreductase (rxn00863): L-histidine + NADH + 2 H(+) <=> NAD(+) + L-histidinal + H2O [cytoplasm]. Genes: peg.725. EC 1.1.1.23
- L-Histidinol:NAD+ oxidoreductase (rxn02159): L-histidinol + NAD(+) <=> NADH + H(+) + L-histidinal [cytoplasm]. Genes: peg.725. EC 1.1.1.23
- acyl-CoA dehydrogenase (decanoyl-CoA) (rxn10012): NADH + (2E)-decenoyl-CoA + H(+) => decanoyl-CoA + NAD(+) [cytoplasm]. Genes: peg.976 or peg.1616 or peg.1594 or peg.1342 or peg.2002 or peg.2009. EC 1.1.1, 1.3.99.3
- 1-Deoxy-D-xylulose-5-phosphate isomeroreductase (rxn03958): NADP(+) + 2-C-methyl-D-erythritol 4-phosphate <=> NADPH + H(+) + 1-deoxy-D-xylulose 5-phosphate [cytoplasm]. Genes: peg.913. EC 1.1.1.267
- 2,3-Dihydroxy-3-methylbutanoate:NADP+ oxidoreductase (isomerizing) (rxn02186): (2S)-2-acetolactate + NADPH + H(+) <=> NADP(+) + (2R)-2,3-dihydroxy-3-methylbutanoate [cytoplasm]. Genes: peg.1440. EC 1.1.1.86
- (S)-hydroxyhexanoyl-CoA:NAD+ oxidoreductase (rxn03249): 3-oxohexanoyl-CoA + NADH + H(+) <=> (3S)-hydroxyhexanoyl-CoA + NAD(+) [cytoplasm]. Genes: peg.1491. EC 1.1.1.35
- (S)-3-hydroxydodecanoyl-CoA:NAD+ oxidoreductase (rxn03242): NADH + 3-oxododecanoyl-CoA + H(+) <=> (3S)-3-hydroxydodecanoyl-CoA + NAD(+) [cytoplasm]. Genes: peg.1491. EC 1.1.1.35, 1.1.1.211
- (S)-3-Hydroxytetradecanoyl-CoA:NAD+ oxidoreductase (rxn06777): 3-oxotetradecanoyl-CoA + NADH + H(+) <=> (3S)-hydroxytetradecanoyl-CoA + NAD(+) [cytoplasm]. Genes: peg.1491. EC 1.1.1.35, 1.1.1.211
- (2S,3S)-3-hydroxy-2-methylbutanoyl-CoA:NAD+ oxidoreductase (rxn02933): 2-methyl-3-oxobutanoyl-CoA + NADH + H(+) <=> (2S,3S)-3-hydroxy-2-methylbutanoyl-CoA + NAD(+) [cytoplasm]. Genes: peg.1491. EC 1.1.1.35, 1.1.1.178
- IMP:NAD+ oxidoreductase (rxn00834): IMP + NAD(+) + H2O <=> XMP + NADH + H(+) [cytoplasm]. Genes: peg.473 or peg.380. EC 1.1.1.205
- (R)-2,3-Dihydroxy-3-methylpentanoate:NADP+ oxidoreductase (isomerizing) (rxn03435): (R)-3-hydroxy-3-methyl-2-oxopentanoate + NADPH + H(+) <=> (2R,3R)-2,3-dihydroxy-3-methylpentanoate + NADP(+) [cytoplasm]. Genes: peg.1440. EC 1.1.1.86
- 2-Acetolactate methylmutase (rxn02187): (2S)-2-acetolactate <=> 3-hydroxy-3-methyl-2-oxobutanoate [cytoplasm]. Genes: peg.1440. EC 1.1.1.86, 5.4.99.3
- (S)-3-Hydroxybutanoyl-CoA:NAD+ oxidoreductase (rxn01451): acetoacetyl-CoA + NADH + H(+) <=> (3S)-3-hydroxybutanoyl-CoA + NAD(+) [cytoplasm]. Genes: peg.1491. EC 1.1.1.35
- Isocitrate:NADP+ oxidoreductase (rxn01387): (S)-oxalosuccinate + NADPH + H(+) <=> NADP(+) + isocitrate(3-) [cytoplasm]. Genes: peg.1847. EC 1.1.1.42
- (S)-3-Hydroxybutanoyl-CoA:NADP+ oxidoreductase (rxn01452): acetoacetyl-CoA + NADPH + H(+) <=> (3S)-3-hydroxybutanoyl-CoA + NADP(+) [cytoplasm]. Genes: peg.1491. EC 1.1.1.157
- (S)-2-Aceto-2-hydroxybutanoate:NADP+ oxidoreductase (isomerizing) (rxn03436): (R)-3-hydroxy-3-methyl-2-oxopentanoate <=> (S)-2-ethyl-2-hydroxy-3-oxobutanoate [cytoplasm]. Genes: peg.1440. EC 1.1.1.86, 5.4.99.3
- (S)-3-Hydroxyhexadecanoyl-CoA:NAD+ oxidoreductase (rxn03239): 3-oxohexadecanoyl-CoA + NADH + H(+) <=> (3S)-hydroxyhexadecanoyl-CoA + NAD(+) [cytoplasm]. Genes: peg.1491. EC 1.1.1.35, 1.1.1.211
- sn-Glycerol-3-phosphate:(acceptor) 2-oxidoreductase (rxn00616): FADH2 + 2 H(+) + dihydroxyacetone phosphate <=> FAD + sn-glycerol 3-phosphate [cytoplasm]. Genes: peg.2130. EC 1.1.5.3
- (S)-malate:NAD+ oxidoreductase (decarboxylating) (rxn00159): (S)-malate + NAD(+) => NADH + CO2 + pyruvate [cytoplasm]. Genes: peg.653. EC 1.1.1.38
- (S)-malate:NAD+ oxidoreductase (rxn00248): NADH + H(+) + oxaloacetate <=> (S)-malate + NAD(+) [cytoplasm]. Genes: peg.693. EC 1.1.1.37
- Tetrahydrobiopterin:NADP+ oxidoreductase (rxn01324): (6R)-L-erythro-5,6,7,8-tetrahydrobiopterin + NADP(+) <=> NADPH + (6R)-6-lactoyl-5,6,7,8-tetrahydropterin + H(+) [cytoplasm]. Genes: peg.2081. EC 1.1.1.153
- (S)-hydroxyoctanoyl-CoA:NAD+ oxidoreductase (rxn03246): 3-oxooctanoyl-CoA + NADH + H(+) <=> (3S)-hydroxyoctanoyl-CoA + NAD(+) [cytoplasm]. Genes: peg.1491. EC 1.1.1.35
- D-Glucitol:NAD+ 2-oxidoreductase (rxn00634): NADH + D-fructose + H(+) <=> D-sorbitol + NAD(+) [cytoplasm]. Genes: peg.793. EC 1.1.1.124, 1.1.1.138, 1.1.1.14, 1.1.1.15
- 5-carboxymethyl-2-hydroxymuconic-semialdehyde:NAD+ oxidoreductase (rxn03055): NADH + 5-oxopent-3-ene-1,2,5-tricarboxylic acid <=> 5-Carboxymethyl-2-hydroxymuconic semialdehyde + NAD(+) + H(+) + H2O [cytoplasm]. Genes: peg.1072 or peg.2227. EC 1.1.1.312, 1.2.1.60
- (S)-hydroxydecanoyl-CoA:NAD+ oxidoreductase (rxn03244): 3-oxodecanoyl-CoA + NADH + H(+) <=> (3S)-hydroxydecanoyl-CoA + NAD(+) [cytoplasm]. Genes: peg.1491. EC 1.1.1.35, 1.1.1.211
- 5-amino-6-(5-phosphoribitylamino)uracil:NADP+ 1'-oxidoreductase (rxn02474): 5-Amino-6--5-phosphoribitylaminouracil + NADP(+) <=> 5-Amino-6--5-phosphoribosylaminouracil + NADPH + H(+) [cytoplasm]. Genes: peg.1201. EC 1.1.1.193
- (R)-3-Hydroxybutanoate:NAD+ oxidoreductase (rxn00992): NADH + H(+) + acetoacetate <=> (R)-3-hydroxybutanoate + NAD(+) [cytoplasm]. Genes: peg.675. EC 1.1.1.30
- sn-Glycerol-3-phosphate:NAD+ 2-oxidoreductase (rxn00611): NADH + H(+) + dihydroxyacetone phosphate <=> NAD(+) + sn-glycerol 3-phosphate [cytoplasm]. Genes: peg.943. EC 1.1.1.94, 1.1.1.8
- sn-glycerol 3-phosphate:ubiquinone-8 oxidoreductase (rxn08556): ubiquinone-8 + sn-glycerol 3-phosphate => ubiquinol-8 + dihydroxyacetone phosphate [cytoplasm]. Genes: peg.2130. EC 1.1.5.3
- glycerol-3-phosphate dehydrogenase (menaquinone-8) (rxn08557): menaquinone-8 + sn-glycerol 3-phosphate => menaquinol-8 + dihydroxyacetone phosphate [cytoplasm]. Genes: peg.2130. EC 1.1.99.5
- Glycerol:NAD+ oxidoreductase (rxn00763): NADH + D-glyceraldehyde + H(+) <=> NAD(+) + glycerol [cytoplasm]. Genes: peg.1613 or peg.549. EC 1.1.1.1
- ethanol:NAD+ oxidoreductase (rxn00543): ethanol + NAD(+) <=> NADH + H(+) + acetaldehyde [cytoplasm]. Genes: peg.1613 or peg.549. EC 1.1.1.1, 1.1.1.284
- R03758 (rxn02666): (2S)-2-amino-3-oxobutanoate + H(+) => aminoacetone + CO2 [cytoplasm]. EC 1.1.1.381
- (R)-Pantoate:NADP+ 2-oxidoreductase (rxn01790): NADP(+) + (R)-pantoate <=> NADPH + H(+) + 2-dehydropantoate [cytoplasm]. Genes: peg.1440. EC 1.1.1.169, 1.1.1.86
- sn-Glycerol-3-phosphate:NADP+ 2-oxidoreductase (rxn00612): NADP(+) + sn-glycerol 3-phosphate <=> NADPH + H(+) + dihydroxyacetone phosphate [cytoplasm]. Genes: peg.943. EC 1.1.1.94
- anaerobic glycerol-3-phosphate dehydrogenase (rxn08558): sn-glycerol 3-phosphate + 2-demethylmenaquinone-8 => 2-demethylmenaquinol-8 + dihydroxyacetone phosphate [cytoplasm]. Genes: peg.2130. EC 1.1.5.3
